EMBL GEMs Microbulbifer agarilyticus GP101: Histidine metabolism
Organism: Microbulbifer agarilyticus GP101
14 reactions and 17 genes.
The model file names no subsystems; reactions are grouped by the subsystem or pathway that their identifiers have in BiGG, VMH, KEGG or MetaCyc, so a group may be only a fragment of its pathway.

1. Phosphoribosylpyrophosphate synthetase, EC 2.7.6.1
   ATP + Alpha-D-Ribose 5-phosphate <-> AMP + H+ + 5-Phospho-alpha-D-ribose 1-diphosphate  (cytosol)
   Genes: WP_077401404.1

2. ATP phosphoribosyltransferase, EC 2.4.2.17
   ATP + 5-Phospho-alpha-D-ribose 1-diphosphate -> Diphosphate + 1-(5-Phosphoribosyl)-ATP  (cytosol)
   Genes: WP_010132503.1

3. Phosphoribosyl-ATP pyrophosphatase, EC 3.6.1.31
   H2O + 1-(5-Phosphoribosyl)-ATP -> H+ + Diphosphate + 1-(5-Phosphoribosyl)-AMP  (cytosol)
   Genes: WP_077407664.1

4. Phosphoribosyl-AMP cyclohydrolase, EC 3.5.4.19
   H2O + 1-(5-Phosphoribosyl)-AMP -> 1-(5-Phosphoribosyl)-5-[(5-phosphoribosylamino)methylideneamino]imidazole-4-carboxamide  (cytosol)
   Genes: WP_077407666.1

5. 1-(5-phosphoribosyl)-5-[(5-phosphoribosylamino)methylideneamino)imidazole-4-carboxamide isomerase, EC 5.3.1.16
   1-(5-Phosphoribosyl)-5-[(5-phosphoribosylamino)methylideneamino]imidazole-4-carboxamide <-> 5-[(5-phospho-1-deoxyribulos-1-ylamino)methylideneamino]-1-(5-phosphoribosyl)imidazole-4-carboxamide  (cytosol)
   Genes: WP_077407482.1

6. Imidazole-glycerol-3-phosphate synthase, EC 4.1.3.-
   L-Glutamine + 5-[(5-phospho-1-deoxyribulos-1-ylamino)methylideneamino]-1-(5-phosphoribosyl)imidazole-4-carboxamide -> 5-Amino-1-(5-Phospho-D-ribosyl)imidazole-4-carboxamide + D-erythro-1-(Imidazol-4-yl)glycerol 3-phosphate + L-Glutamate + H+  (cytosol)
   Genes: WP_077407480.1 and WP_077407484.1

7. Imidazoleglycerol-phosphate dehydratase, EC 4.2.1.19
   D-erythro-1-(Imidazol-4-yl)glycerol 3-phosphate -> H2O + 3-(Imidazol-4-yl)-2-oxopropyl phosphate  (cytosol)
   Genes: WP_077407486.1

8. Histidinol-phosphate transaminase, EC 2.6.1.9
   L-Glutamate + 3-(Imidazol-4-yl)-2-oxopropyl phosphate -> 2-Oxoglutarate + L-Histidinol phosphate  (cytosol)
   Genes: WP_077400689.1 or WP_077407246.1

9. Histidinol-phosphatase, EC 3.1.3.15
   H2O + L-Histidinol phosphate -> L-Histidinol + Phosphate  (cytosol)
   Genes: WP_077399053.1

10. Histidinol dehydrogenase, EC 1.1.1.23
   H2O + L-Histidinol + 2 NAD+ -> 3 H+ + L-Histidine + 2 NADH  (cytosol)
   Genes: WP_077405963.1

11. Histidase r, EC 4.3.1.3
   L-Histidine -> Ammonium + Urocanate  (cytosol)
   Genes: WP_077407328.1

12. Urocanase, EC 4.2.1.49
   H2O + Urocanate -> 4-Imidazolone-5-propanoate  (cytosol)
   Genes: WP_077407325.1

13. Imidazolonepropionase, EC 3.5.2.7
   H2O + 4-Imidazolone-5-propanoate -> H+ + N-Formimidoyl-L-glutamate  (cytosol)
   Genes: WP_077404412.1 or WP_077407318.1

14. Formimidoylglutamase, EC 3.5.3.8
   H+ + H2O + N-Formimidoyl-L-glutamate -> L-Glutamate + Formamide  (cytosol)
   Genes: WP_077407315.1